One subsystem of AGORA2 Bacteroides neonati MS4, a genome-scale metabolic model of Bacteroides neonati MS4, version 2.01: 11 reactions and 13 genes.

1. alcohol dehydrogenase (glycerol), EC 1.1.1.1
   D-Glyceraldehyde + proton + Nicotinamide adenine dinucleotide - reduced <-> Glycerol + Nicotinamide adenine dinucleotide  (cytosol)
   Genes: TY03_RS09480

2. D-Lactate Dehydrogenase, EC 1.1.1.28
   D-lactate + Nicotinamide adenine dinucleotide <-> proton + Nicotinamide adenine dinucleotide - reduced + Pyruvate  (cytosol)

3. pyruvate formate lyase, EC 2.3.1.54
   Coenzyme A + Pyruvate -> Acetyl-CoA + Formate  (cytosol)
   Genes: (TY03_RS16800 or TY03_RS04505) or (TY03_RS04510 or TY03_RS16805)

4. Acetyl-CoA:carbon-dioxide ligase (ADP-forming), EC 6.4.1.2
   Acetyl-CoA + Carboxybiotin-carboxyl-carrier protein -> Holocarboxylase (biotin covalent bound to Lys residue of apoC) + Malonyl-CoA  (cytosol)
   Genes: TY03_RS03315 and TY03_RS03315

5. Pyruvate-flavodoxin oxidoreductase (EC 1.2.7.-), EC 1.2.7.1
   Acetyl-CoA + Carbon dioxide + Reduced ferredoxin <-> Coenzyme A + Oxidized ferredoxin + proton + Pyruvate  (cytosol)
   Genes: TY03_RS18975

6. pyruvate oxidase, EC 1.2.2.2
   Water + Pyruvate + Ubiquinone-8 -> Acetate + Carbon dioxide + Ubiquinol-8  (cytosol)
   Genes: TY03_RS18845

7. acetate kinase, EC 2.7.2.1
   Acetate + ATP <-> Acetyl phosphate + ADP  (cytosol)
   Genes: TY03_RS12920

8. phosphotransacetylase, EC 2.3.1.8
   Acetyl-CoA + hydrogenphosphate <-> Acetyl phosphate + Coenzyme A  (cytosol)
   Genes: TY03_RS12915

9. Malic Enzyme (NADP), EC 1.1.1.40
   L-malate + Nicotinamide adenine dinucleotide phosphate -> Carbon dioxide + Nicotinamide adenine dinucleotide phosphate - reduced + Pyruvate  (cytosol)
   Genes: TY03_RS14955

10. Methylglyoxal Synthase, EC 4.2.3.3
   Dihydroxyacetone phosphate -> methylglyoxal + hydrogenphosphate  (cytosol)
   Genes: TY03_RS14065

11. Lactoylglutathione Lyase, EC 4.4.1.5
   Reduced glutathione + methylglyoxal -> (R)-S-lactoylglutathionate(1-)  (cytosol)
   Genes: TY03_RS04805

Genes: TY03_RS03315, TY03_RS12920, TY03_RS09480, TY03_RS04805, TY03_RS14955, TY03_RS14065, TY03_RS16800, TY03_RS04505, TY03_RS04510, TY03_RS16805, TY03_RS18975, TY03_RS18845, TY03_RS12915

Subsystem: Pyruvate metabolism